Triacylglycerol biosynthesis in Nocardioides seonyuensis

Class: Glycerolipid metabolism. Proteins placed by automatic annotation (unreviewed entries).

Member: diacylglycerol O-acyltransferase (EC 2.3.1.20). Genes: EXE58_02485 (A0A4P7IBK3), EXE58_12075 (A0A4P7IFR9)
  an acyl-CoA + a 1,2-diacyl-sn-glycerol = a triacyl-sn-glycerol + CoA [RHEA:10868]
